One subsystem of KBase model GCF_000759535.1, a genome-scale metabolic model of Pseudomonas cremoricolorata: 21 reactions and 36 genes.
The model file names no subsystems; reactions are grouped by the subsystem or pathway that their identifiers have in BiGG, VMH, KEGG or MetaCyc, so a group may be only a fragment of its pathway.

reaction | equation | compartment | EC | gene rule | PMID
ATP:oxaloacetate carboxy-lyase (transphosphorylating;phosphoenolpyruvate-forming) | ATP + Oxaloacetate -> ADP + CO2 + Phosphoenolpyruvate | cytosol | 4.1.1.49 | LK03_RS04955 | -
ATP:pyruvate 2-O-phosphotransferase | ATP + Pyruvate <-> ADP + Phosphoenolpyruvate + H+ | cytosol | 2.7.1.40 | LK03_RS01340 and LK03_RS12825 | -
2-phospho-D-glycerate hydro-lyase (phosphoenolpyruvate-forming) | 2-Phospho-D-glycerate <-> H2O + Phosphoenolpyruvate | cytosol | 4.2.1.11 | LK03_RS10920 | -
(S)-Lactate:NAD+ oxidoreductase | NAD + L-Lactate <-> NADH + Pyruvate + H+ | cytosol | 1.1.1.27 | LK03_RS02680 | -
pyruvate:thiamin diphosphate acetaldehydetransferase (decarboxylating) | Pyruvate + TPP + H+ -> CO2 + 2-Hydroxyethyl-ThPP | cytosol | 1.2.4.1, 2.2.1.6, 4.1.1.1 | (LK03_RS02400 and LK03_RS02405) or LK03_RS03995 | -
2-(alpha-Hydroxyethyl)thiamine diphosphate:lipoamide | Lipoamide + 2-Hydroxyethyl-ThPP <-> TPP + S-Acetyldihydrolipoamide | cytosol | 1.2.4.1 | LK03_RS03995 | -
acetyl-CoA:enzyme N6-(dihydrolipoyl)lysine S-acetyltransferase | Acetyl-CoA + Dihydrolipoamide <-> CoA + S-Acetyldihydrolipoamide | cytosol | 2.3.1.12 | LK03_RS04000 | -
glycogen synthase (ADPGlc) | ADPglucose + glycogen(n-1) <-> ADP + Glycogen | cytosol | 2.4.1.21 | LK03_RS19045 | -
2-Phospho-D-glycerate 2,3-phosphomutase | 2-Phospho-D-glycerate <-> 3-Phosphoglycerate | cytosol | 5.4.2.1, 5.4.2.11, 5.4.2.12 | LK03_RS07240 | -
ATP:3-phospho-D-glycerate 1-phosphotransferase | ATP + 3-Phosphoglycerate <-> ADP + 1,3-Bisphospho-D-glycerate | cytosol | 2.7.2.3 | LK03_RS03460 | -
D-Glyceraldehyde-3-phosphate:NAD+ oxidoreductase(phosphorylating) | NAD + Phosphate + Glyceraldehyde3-phosphate <-> NADH + H+ + 1,3-Bisphospho-D-glycerate | cytosol | 1.2.1.12, 1.2.1.59 | LK03_RS10230 | -
D-Glyceraldehyde-3-phosphate:NADP+ oxidoreductase(phosphorylating) | NADPH + H+ + 1,3-Bisphospho-D-glycerate -> NADP + Phosphate + Glyceraldehyde3-phosphate | cytosol | 1.2.1.13, 1.2.1.59 | LK03_RS19560 | -
D-glyceraldehyde-3-phosphate aldose-ketose-isomerase | Glyceraldehyde3-phosphate <-> Glycerone-phosphate | cytosol | 5.3.1.1 | LK03_RS02575 | -
Ethanol:NAD+ oxidoreductase | NAD + Ethanol <-> NADH + H+ + Acetaldehyde | cytosol | 1.1.1.1, 1.1.1.71 | LK03_RS18015 and LK03_RS16375 and LK03_RS14160 | -
Acetaldehyde:NAD+ oxidoreductase | H2O + NAD + Acetaldehyde -> NADH + Acetate + 2 H+ | cytosol | 1.2.1.3, 1.2.1.5 | LK03_RS14505 and LK03_RS08095 and LK03_RS05430 and LK03_RS17905 and LK03_RS20150 and LK03_RS05955 and LK03_RS15780 and LK03_RS15560 and LK03_RS17765 and LK03_RS20030 | -
Acetate:CoA ligase (AMP-forming) | ATP + CoA + Acetate <-> PPi + AMP + Acetyl-CoA + H+ | cytosol | 6.2.1.1 | LK03_RS12070 and LK03_RS02515 | -
alpha-D-Glucose 1-phosphate 1,6-phosphomutase | Glucose-1-phosphate <-> D-glucose-6-phosphate | cytosol | 5.4.2.2, 5.4.2.5 | LK03_RS05475 and LK03_RS18020 | -
alpha-D-Glucose 6-phosphate ketol-isomerase | D-glucose-6-phosphate <-> beta-D-Glucose 6-phosphate | cytosol | 5.1.3.15, 5.3.1.9 | LK03_RS02510 | -
beta-D-Glucose 6-phosphate ketol-isomerase | beta-D-Glucose 6-phosphate <-> D-fructose-6-phosphate | cytosol | 5.3.1.9 | LK03_RS02510 | -
ATP:beta-D-glucose 6-phosphotransferase | ATP + beta-D-Glucose <-> ADP + H+ + beta-D-Glucose 6-phosphate | cytosol | 2.7.1.1, 2.7.1.2 | LK03_RS10240 | -
D-glucose 1-epimerase | D-Glucose <-> beta-D-Glucose | cytosol | 5.1.3.3 | LK03_RS05665 and LK03_RS10280 | -

Genes: LK03_RS04955, LK03_RS03995, LK03_RS01340, LK03_RS12825, LK03_RS10230, LK03_RS14505, LK03_RS08095, LK03_RS05430, LK03_RS17905, LK03_RS20150, LK03_RS05955, LK03_RS15780, LK03_RS15560, LK03_RS17765, LK03_RS20030, LK03_RS02510, LK03_RS02680, LK03_RS02575, LK03_RS19045, LK03_RS04000, LK03_RS10240, LK03_RS03460, LK03_RS07240, LK03_RS18015, LK03_RS16375, LK03_RS14160, LK03_RS02400, LK03_RS02405, LK03_RS10920, LK03_RS12070, LK03_RS02515, LK03_RS19560, LK03_RS05475, LK03_RS18020, LK03_RS05665, LK03_RS10280

Subsystem: Glycolysis / Gluconeogenesis